One subsystem of Gut microbiome atlas model msp_0829, a genome-scale metabolic model of Lachnoclostridium sp. UBA2905 (metagenomic species pangenome msp_0829): 3 reactions.
The model file names no subsystems; reactions are grouped by the subsystem or pathway that their identifiers have in BiGG, VMH, KEGG or MetaCyc, so a group may be only a fragment of its pathway.

reaction | equation | compartment | EC | gene rule | PMID
L-Glutamate racemase | L-Glutamate ⇌ D-Glutamate | cytosol | 5.1.1.3 | - | -
UDP-N-acetylmuramoyl-L-alanine:D-glutamate ligase(ADP-forming) | ATP + D-Glutamate + UDP-N-acetylmuramoyl-L-alanine → ADP + Phosphate + H+ + UDP-N-acetylmuramoyl-L-alanyl-D-glutamate | cytosol | 6.3.2.9 | - | -
UDP-N-acetylmuramate:L-alanine ligase (ADP-forming) | ATP + L-Alanine + UDP-MurNAc → ADP + Phosphate + H+ + UDP-N-acetylmuramoyl-L-alanine | cytosol | 6.3.2.8 | - | -

Subsystem: D-Glutamine and D-glutamate metabolism